A KEGG organism pathway
Organism: Oceanotoga sp. DSM 15011 (Prokaryotes > Bacteria > Thermotogota > Oceanotoga)
Projected from a reference pathway through KEGG orthologs, so not all of it need apply to this organism.

Reaction sequence 1 (genes listed for only part of it)
1. D-Ribulose 5-phosphate + Formaldehyde => D-arabino-Hex-3-ulose 6-phosphate. Reaction R05338. No gene is listed for this step.
2. D-arabino-Hex-3-ulose 6-phosphate => D-Fructose 6-phosphate. Reaction R05339. No gene is listed for this step.
3. D-Fructose 6-phosphate => D-Fructose 1,6-bisphosphate. ATP + D-Fructose 6-phosphate <=> ADP + D-Fructose 1,6-bisphosphate (R00756, EC 2.7.1.11). Catalysed by 6-phosphofructokinase 1: pfkA (OF820_02045); ATP-dependent phosphofructokinase / diphosphate-dependent phosphofructokinase: OF820_02280.
4. D-Fructose 1,6-bisphosphate <=> D-Glyceraldehyde 3-phosphate. D-Fructose 1,6-bisphosphate <=> Glycerone phosphate + D-Glyceraldehyde 3-phosphate (R01068, EC 4.1.2.13). Catalysed by fructose-bisphosphate aldolase, class II: fba (OF820_04640).

Further reactions
  Glycine => L-Serine. 5,10-Methylenetetrahydrofolate + Glycine + H2O <=> Tetrahydrofolate + L-Serine (R00945, EC 2.1.2.1). Catalysed by glycine hydroxymethyltransferase: OF820_04615.
  2-Phospho-D-glycerate <=> Phosphoenolpyruvate. 2-Phospho-D-glycerate <=> Phosphoenolpyruvate + H2O (R00658, EC 4.2.1.11). Catalysed by enolase 1/2/3: eno (OF820_13090).
  Acetate <=> Acetyl phosphate. ATP + Acetate <=> ADP + Acetyl phosphate (R00315, EC 2.7.2.1). Catalysed by acetate kinase: ackA (OF820_04620), OF820_04645.
  D-Fructose 1,6-bisphosphate => D-Fructose 6-phosphate. D-Fructose 1,6-bisphosphate + H2O <=> D-Fructose 6-phosphate + Orthophosphate (R00762, EC 3.1.3.11). Catalysed by fructose-1,6-bisphosphatase II: glpX (OF820_02945).
  L-Serine => 5,10-Methylenetetrahydromethanopterin. L-Serine + 5,6,7,8-Tetrahydromethanopterin <=> 5,10-Methylenetetrahydromethanopterin + Glycine + H2O (R09099, EC 2.1.2.1). Catalysed by glycine hydroxymethyltransferase: OF820_04615.
  2-Phospho-D-glycerate <=> 3-Phospho-D-glycerate (R01518, EC 5.4.2.11). Catalysed by 2,3-bisphosphoglycerate-dependent phosphoglycerate mutase: gpmA (OF820_01550).
  Acetyl-CoA => Pyruvate. 2 Reduced ferredoxin + Acetyl-CoA + CO2 + 2 H+ <=> 2 Oxidized ferredoxin + Pyruvate + CoA (R01196, EC 1.2.7.1). Catalysed by pyruvate ferredoxin oxidoreductase alpha subunit: porA (OF820_11590); pyruvate ferredoxin oxidoreductase beta subunit: OF820_11585; pyruvate ferredoxin oxidoreductase delta subunit: OF820_11595; pyruvate ferredoxin oxidoreductase gamma subunit: OF820_11600.

Compounds on the reference map, across all species
CO2; Pyruvate; Acetyl-CoA; Acetate; Oxaloacetate; Glycine; Glyoxylate; Formate; L-Serine; Formaldehyde; Phosphoenolpyruvate; L-Tyrosine; D-Fructose 6-phosphate; Tetrahydrofolate; Glycerone phosphate; D-Glyceraldehyde 3-phosphate; Methanol; 5,10-Methylenetetrahydrofolate; (S)-Malate; Hydroxypyruvate; Glycerone; 3-Phospho-D-glycerate; D-Ribulose 5-phosphate; Methylamine; Acetyl phosphate; D-Xylulose 5-phosphate; CO; D-Glycerate; 2-Oxoadipate; D-Fructose 1,6-bisphosphate; Tyramine; Dimethylamine; Trimethylamine; Sulfoacetaldehyde; 2-Phospho-D-glycerate; Methanofuran; Coenzyme F420; Formylmethanofuran; O-Phospho-L-serine; S-Formylglutathione; N-Methyl-L-glutamate; Reduced coenzyme F420; Trimethylamine N-oxide; 5,6,7,8-Tetrahydromethanopterin; 5-Formyl-5,6,7,8-tetrahydromethanopterin; Methane; 3-Phosphonooxypyruvate; Coenzyme M; 2-(Methylthio)ethanesulfonate; 5,10-Methenyltetrahydromethanopterin; L-Malyl-CoA; 5,10-Methylenetetrahydromethanopterin; 5-Methyl-5,6,7,8-tetrahydromethanopterin; Coenzyme B; 5-Amino-6-(1-D-ribitylamino)uracil; Coenzyme M 7-mercaptoheptanoylthreonine-phosphate heterodisulfide; 3-Sulfopyruvate; D-arabino-Hex-3-ulose 6-phosphate; (2R)-O-Phospho-3-sulfolactate; (2R)-3-Sulfolactate; S-(Hydroxymethyl)glutathione; (R)-(Homo)2-citrate; 2-Oxopimelate; 2-Oxosuberate; 7-Oxoheptanoic acid; 7-Mercaptoheptanoic acid; 7-Mercaptoheptanoylthreonine; (-)-threo-Iso(homo)2-citrate; (R)-(Homo)3-citrate; (-)-threo-Iso(homo)3-citrate; 5-Methyl-H4SPT; Tetrahydrosarcinapterin; Coenzyme F420-3; Coenzyme F420-1; Coenzyme F420-0; 7,8-Didemethyl-8-hydroxy-5-deazariboflavin; (2S)-Lactyl-2-diphospho-5'-guanosine; (2S)-2-Phospholactate; cis-(Homo)2-aconitate; cis-(Homo)3-aconitate; gamma-Glutamyltyramine; (5-Formylfuran-3-yl)methyl phosphate; [5-(Aminomethyl)furan-3-yl]methyl phosphate; [5-(Aminomethyl)furan-3-yl]methyl diphosphate; (4-{4-[2-(gamma-L-Glutamylamino)ethyl]phenoxymethyl}furan-2-yl)methanamine; 5-Amino-5-(4-hydroxybenzyl)-6-(D-ribitylimino)-5,6-dihydrouracil; Dehydro coenzyme F420-0; Enolpyruvoyl-2-diphospho-5'-guanosine

The pathway described above: Methane metabolism - Oceanotoga sp. DSM 15011
KEGG pathway ocs00680
Class: Metabolism > Energy metabolism

Methane is metabolized principally by methanotrophs and methanogens in the global carbon cycle. Methanotrophs consume methane as the only source of carbon, while methanogens produce methane as a metabolic byproduct. Methylotrophs, which are microorganisms that can obtain energy for growth by oxidizing one-carbon compounds, such as methanol and methane, are situated between methanotrophs and methanogens. Methanogens can obtain energy for growth by converting a limited number of substrates to methane under anaerobic conditions. Three types of methanogenic pathways are known: CO2 to methane, methanol to methane, and acetate to methane. Methanogens use 2-mercaptoethanesulfonate (CoM; coenzyme M) as the terminal methyl carrier in methanogenesis and have four enzymes for CoM biosynthesis. Coenzyme B-Coenzyme M heterodisulfide reductase (Hdr), requiring for the final reaction steps of methanogenic pathway, is divided into two types: cytoplasmic HdrABC in most methanogens and membrane-bound HdrED in Methanosarcina species. In methanotrophs and methyltrophs methane is oxidized to form formaldehyde, which is at the diverging point for further oxidation to CO2 for energy source and assimilation for biosynthesis. There are three pathways that convert formaldehyde to C2 or C3 compounds: serine pathway, ribulose monophosphate pathway, and xylulose monophosphate pathway. The first two pathways are found in prokaryotes and the third is found in yeast. As a special case of methylotrophs, various amines can be used as carbon sources in trimethylamine metabolism.

Related pathways
  Glycolysis / Gluconeogenesis; Pentose phosphate pathway; Glycine, serine and threonine metabolism; Lysine biosynthesis; Glyoxylate and dicarboxylate metabolism; Other carbon fixation pathways; Riboflavin metabolism; Folate biosynthesis; Nitrogen metabolism; Sulfur metabolism
